Nucleotide metabolism > pyrimidines > salvage pathway > uridine/cytidine kinase (UCK)
Eucalyptus grandis, MapMan bin assignment (PLAZA 5.0)

Identifier: 6.2.2.1
Parent bin: Nucleotide metabolism > pyrimidines > salvage pathway

Genes assigned to this bin (4):
LOC104422701, LOC104449095, LOC104450400, LOC104419206
